# Protein modification > phosphorylation > protein serine/threonine phosphatase superfamily > PPP Fe-Zn-dependent phosphatase families > PPKL-class phosphatase (BSU/BSL)

Organism: Helianthus annuus
Source: MapMan bin assignment (PLAZA 5.0)

Genes assigned to this bin (8):
- HanXRQChr03g0091201
- HanXRQChr03g0091211
- HanXRQChr05g0150021
- HanXRQChr06g0177731
- HanXRQChr10g0283041
- HanXRQChr11g0334831
- HanXRQChr13g0420381
- HanXRQChr14g0431701

Identifier: 18.4.25.1.7
Parent bin: Protein modification > phosphorylation > protein serine/threonine phosphatase superfamily > PPP Fe-Zn-dependent phosphatase families
